PGSC0003DMG400010045 targets
Solanum tuberosum, PlantRegMap

Method: promoter scan with the factor's binding motif, no further support

Genes with the motif in their promoter (1271):
PGSC0003DMG400043796, PGSC0003DMG400004492, PGSC0003DMG400039731, PGSC0003DMG400032498, PGSC0003DMG400010840, PGSC0003DMG400024892, PGSC0003DMG400030357, PGSC0003DMG400038983, PGSC0003DMG401020715, PGSC0003DMG400011169, PGSC0003DMG400045966, PGSC0003DMG400023323, PGSC0003DMG400010864, PGSC0003DMG402011998, PGSC0003DMG400037974, PGSC0003DMG400004069, PGSC0003DMG402020303, PGSC0003DMG400040271, PGSC0003DMG400018173, PGSC0003DMG400015196, PGSC0003DMG400017661, PGSC0003DMG400015379, PGSC0003DMG400044678, PGSC0003DMG400005665, PGSC0003DMG400041408,
PGSC0003DMG400046868, PGSC0003DMG400035977, PGSC0003DMG400010478, PGSC0003DMG400037278, PGSC0003DMG400026385, PGSC0003DMG400016508, PGSC0003DMG400019203, PGSC0003DMG400038074, PGSC0003DMG400027178, PGSC0003DMG400028928, PGSC0003DMG400009608, PGSC0003DMG400005847, PGSC0003DMG402021841, PGSC0003DMG400038523, PGSC0003DMG400039228, PGSC0003DMG400007371, PGSC0003DMG400020189, PGSC0003DMG400042581, PGSC0003DMG400041318, PGSC0003DMG400026865, PGSC0003DMG402005999, PGSC0003DMG400040003, PGSC0003DMG400010415, PGSC0003DMG400004278, PGSC0003DMG400042509,
PGSC0003DMG400040503, PGSC0003DMG400012853, PGSC0003DMG402014790, PGSC0003DMG400004511, PGSC0003DMG400041637, PGSC0003DMG400038292, PGSC0003DMG400019574, PGSC0003DMG400002596, PGSC0003DMG400045278, PGSC0003DMG400023714, PGSC0003DMG400028945, PGSC0003DMG400038757, PGSC0003DMG400024809, PGSC0003DMG400030901, PGSC0003DMG400041902, PGSC0003DMG400044945, PGSC0003DMG400004159, PGSC0003DMG400039587, PGSC0003DMG400019731, PGSC0003DMG400025134, PGSC0003DMG400043242, PGSC0003DMG400014127, PGSC0003DMG400011060, PGSC0003DMG400027552, PGSC0003DMG400013098,
PGSC0003DMG400014571, PGSC0003DMG400037478, PGSC0003DMG400047081, PGSC0003DMG400035643, PGSC0003DMG400035350, PGSC0003DMG400013191, PGSC0003DMG400027929, PGSC0003DMG400046051, PGSC0003DMG402002919, PGSC0003DMG400009154, PGSC0003DMG400044444, PGSC0003DMG400041217, PGSC0003DMG400021558, PGSC0003DMG400037689, PGSC0003DMG400023801, PGSC0003DMG400028088, PGSC0003DMG400014492, PGSC0003DMG400024718, PGSC0003DMG400005902, PGSC0003DMG400012838, PGSC0003DMG400006957, PGSC0003DMG400001449, PGSC0003DMG400014908, PGSC0003DMG400019346, PGSC0003DMG400040383,
PGSC0003DMG400001550, PGSC0003DMG400013379, PGSC0003DMG400003642, PGSC0003DMG400035031, PGSC0003DMG400020283, PGSC0003DMG400008088, PGSC0003DMG400042846, PGSC0003DMG401012327, PGSC0003DMG400007491, PGSC0003DMG400046013, PGSC0003DMG400045434, PGSC0003DMG400045005, PGSC0003DMG400032128, PGSC0003DMG400034686, PGSC0003DMG400035041, PGSC0003DMG400023521, PGSC0003DMG400005219, PGSC0003DMG400003383, PGSC0003DMG400047052, PGSC0003DMG400004477, PGSC0003DMG400039200, PGSC0003DMG400045183, PGSC0003DMG400014831, PGSC0003DMG400037875, PGSC0003DMG400018269,
PGSC0003DMG400041366, PGSC0003DMG400040355, PGSC0003DMG402017675, PGSC0003DMG400011510, PGSC0003DMG402025624, PGSC0003DMG400038636, PGSC0003DMG400012740, PGSC0003DMG400036886, PGSC0003DMG400042763, PGSC0003DMG400042421, PGSC0003DMG401021955, PGSC0003DMG400039309, PGSC0003DMG400041510, PGSC0003DMG400021730, PGSC0003DMG400019033, PGSC0003DMG400035892, PGSC0003DMG400006032, PGSC0003DMG400040979, PGSC0003DMG400044868, PGSC0003DMG400013591, PGSC0003DMG400027840, PGSC0003DMG400037715, PGSC0003DMG400040732, PGSC0003DMG400041640, PGSC0003DMG400016420,
PGSC0003DMG400043980, PGSC0003DMG400044635, PGSC0003DMG400038512, PGSC0003DMG400044789, PGSC0003DMG400044247, PGSC0003DMG400015903, PGSC0003DMG400019002, PGSC0003DMG400033642, PGSC0003DMG400028946, PGSC0003DMG400036025, PGSC0003DMG400045616, PGSC0003DMG402007686, PGSC0003DMG400024968, PGSC0003DMG400005339, PGSC0003DMG400002539, PGSC0003DMG400024208, PGSC0003DMG400022684, PGSC0003DMG400000247, PGSC0003DMG400013753, PGSC0003DMG400011560, PGSC0003DMG400018577, PGSC0003DMG400044786, PGSC0003DMG400025123, PGSC0003DMG400043709, PGSC0003DMG400037808,
PGSC0003DMG400022218, PGSC0003DMG400000888, PGSC0003DMG400008348, PGSC0003DMG400022100, PGSC0003DMG400001590, PGSC0003DMG400019577, PGSC0003DMG400013402, PGSC0003DMG400001083, PGSC0003DMG400045056, PGSC0003DMG400041928, PGSC0003DMG400019004, PGSC0003DMG400017892, PGSC0003DMG400034705, PGSC0003DMG400039062, PGSC0003DMG401015537, PGSC0003DMG400010854, PGSC0003DMG400001048, PGSC0003DMG400044268, PGSC0003DMG402002925, PGSC0003DMG400040435, PGSC0003DMG400041350, PGSC0003DMG400035205, PGSC0003DMG400029553, PGSC0003DMG400011033, PGSC0003DMG400002531,
PGSC0003DMG400004653, PGSC0003DMG400035877, PGSC0003DMG400038474, PGSC0003DMG400046417, PGSC0003DMG400003561, PGSC0003DMG400016824, PGSC0003DMG400003639, PGSC0003DMG400010730, PGSC0003DMG400019900, PGSC0003DMG400022547, PGSC0003DMG400038844, PGSC0003DMG401004023, PGSC0003DMG400044747, PGSC0003DMG400046654, PGSC0003DMG400043837, PGSC0003DMG400037291, PGSC0003DMG400012780, PGSC0003DMG402005711, PGSC0003DMG400044939, PGSC0003DMG400021210, PGSC0003DMG400046076, PGSC0003DMG400025281, PGSC0003DMG400030724, PGSC0003DMG400036730, PGSC0003DMG400038334,
PGSC0003DMG400024934, PGSC0003DMG400046712, PGSC0003DMG400020491, PGSC0003DMG400012752, PGSC0003DMG400044963, PGSC0003DMG400003198, PGSC0003DMG400002508, PGSC0003DMG400035982, PGSC0003DMG400018614, PGSC0003DMG402022455, PGSC0003DMG400004875, PGSC0003DMG400018788, PGSC0003DMG400040563, PGSC0003DMG400027590, PGSC0003DMG400024820, PGSC0003DMG400008227, PGSC0003DMG402010883, PGSC0003DMG400021568, PGSC0003DMG400011246, PGSC0003DMG400013740, PGSC0003DMG400047238, PGSC0003DMG400036217, PGSC0003DMG400034458, PGSC0003DMG400038679, PGSC0003DMG400003909,
PGSC0003DMG400034413, PGSC0003DMG400040926, PGSC0003DMG400036227, PGSC0003DMG400046528, PGSC0003DMG400012601, PGSC0003DMG400013497, PGSC0003DMG400000368, PGSC0003DMG400013853, PGSC0003DMG400017370, PGSC0003DMG400043420, PGSC0003DMG400044249, PGSC0003DMG400014793, PGSC0003DMG400044630, PGSC0003DMG400036963, PGSC0003DMG400046203, PGSC0003DMG400043124, PGSC0003DMG400041319, PGSC0003DMG401006875, PGSC0003DMG400017578, PGSC0003DMG400000521, PGSC0003DMG401023974, PGSC0003DMG400042372, PGSC0003DMG401006664, PGSC0003DMG400028405, PGSC0003DMG400038670,
PGSC0003DMG400001252, PGSC0003DMG401031434, PGSC0003DMG400011243, PGSC0003DMG400022820, PGSC0003DMG400000972, PGSC0003DMG400010612, PGSC0003DMG402023118, PGSC0003DMG400036425, PGSC0003DMG400041484, PGSC0003DMG400041916, PGSC0003DMG400029799, PGSC0003DMG400015605, PGSC0003DMG400027889, PGSC0003DMG400036863, PGSC0003DMG400046489, PGSC0003DMG400046143, PGSC0003DMG400010326, PGSC0003DMG400039678, PGSC0003DMG400043010, PGSC0003DMG400042436, PGSC0003DMG400043617, PGSC0003DMG400040745, PGSC0003DMG400038849, PGSC0003DMG400043550, PGSC0003DMG400027763,
PGSC0003DMG400001823, PGSC0003DMG400000356, PGSC0003DMG400039033, PGSC0003DMG400001157, PGSC0003DMG400012022, PGSC0003DMG400028478, PGSC0003DMG400034439, PGSC0003DMG400004842, PGSC0003DMG401000095, PGSC0003DMG400015372, PGSC0003DMG400035349, PGSC0003DMG400031834, PGSC0003DMG400038703, PGSC0003DMG400013233, PGSC0003DMG400001560, PGSC0003DMG400038143, PGSC0003DMG400035237, PGSC0003DMG400001207, PGSC0003DMG402016309, PGSC0003DMG400002049, PGSC0003DMG402021193, PGSC0003DMG400025984, PGSC0003DMG400039554, PGSC0003DMG400012628, PGSC0003DMG400029261,
PGSC0003DMG400002989, PGSC0003DMG400036610, PGSC0003DMG400044622, PGSC0003DMG402006676, PGSC0003DMG401008875, PGSC0003DMG400022122, PGSC0003DMG400035576, PGSC0003DMG400046438, PGSC0003DMG400027783, PGSC0003DMG400004788, PGSC0003DMG400029820, PGSC0003DMG400039646, PGSC0003DMG400044561, PGSC0003DMG400032141, PGSC0003DMG400028658, PGSC0003DMG400038001, PGSC0003DMG400021442, PGSC0003DMG400018660, PGSC0003DMG400045650, PGSC0003DMG400038471, PGSC0003DMG400028643, PGSC0003DMG400037539, PGSC0003DMG400018451, PGSC0003DMG400008634, PGSC0003DMG400027916,
PGSC0003DMG400030992, PGSC0003DMG400039087, PGSC0003DMG402011586, PGSC0003DMG400011241, PGSC0003DMG400040921, PGSC0003DMG400036819, PGSC0003DMG400016005, PGSC0003DMG400009680, PGSC0003DMG400020541, PGSC0003DMG401006174, PGSC0003DMG400038209, PGSC0003DMG400024978, PGSC0003DMG400013981, PGSC0003DMG400004644, PGSC0003DMG400043396, PGSC0003DMG400001150, PGSC0003DMG400037701, PGSC0003DMG400040437, PGSC0003DMG402023845, PGSC0003DMG400014598, PGSC0003DMG400037337, PGSC0003DMG400019856, PGSC0003DMG400044793, PGSC0003DMG400008551, PGSC0003DMG400042778,
PGSC0003DMG400023834, PGSC0003DMG400031262, PGSC0003DMG400046329, PGSC0003DMG400044481, PGSC0003DMG400022186, PGSC0003DMG400000398, PGSC0003DMG400041368, PGSC0003DMG400027224, PGSC0003DMG400043621, PGSC0003DMG400001591, PGSC0003DMG400040210, PGSC0003DMG400043607, PGSC0003DMG402002122, PGSC0003DMG400011902, PGSC0003DMG400009980, PGSC0003DMG402010614, PGSC0003DMG400016168, PGSC0003DMG400020241, PGSC0003DMG400041009, PGSC0003DMG400046183, PGSC0003DMG400044045, PGSC0003DMG400018570, PGSC0003DMG400018581, PGSC0003DMG400040785, PGSC0003DMG400025416,
PGSC0003DMG400000339, PGSC0003DMG400039916, PGSC0003DMG400039345, PGSC0003DMG400011032, PGSC0003DMG400035188, PGSC0003DMG400013566, PGSC0003DMG400015660, PGSC0003DMG400012205, PGSC0003DMG400012170, PGSC0003DMG400036352, PGSC0003DMG404027324, PGSC0003DMG400042550, PGSC0003DMG400037118, PGSC0003DMG400046682, PGSC0003DMG400034664, PGSC0003DMG402017193, PGSC0003DMG400018755, PGSC0003DMG400034697, PGSC0003DMG400033879, PGSC0003DMG401013333, PGSC0003DMG400046956, PGSC0003DMG400018504, PGSC0003DMG400041143, PGSC0003DMG400013692, PGSC0003DMG400040134,
PGSC0003DMG402000056, PGSC0003DMG400022915, PGSC0003DMG400005127, PGSC0003DMG400046648, PGSC0003DMG400007881, PGSC0003DMG400026348, PGSC0003DMG400034770, PGSC0003DMG400045443, PGSC0003DMG401012679, PGSC0003DMG401023844, PGSC0003DMG400012634, PGSC0003DMG400010126, PGSC0003DMG400012646, PGSC0003DMG400016560, PGSC0003DMG402010657, PGSC0003DMG400006627, PGSC0003DMG400018574, PGSC0003DMG400014567, PGSC0003DMG400001644, PGSC0003DMG400038860, PGSC0003DMG400000439, PGSC0003DMG400035244, PGSC0003DMG400023115, PGSC0003DMG400044350, PGSC0003DMG400040929,
PGSC0003DMG400038119, PGSC0003DMG400025173, PGSC0003DMG400047256, PGSC0003DMG400038275, PGSC0003DMG400040841, PGSC0003DMG400040324, PGSC0003DMG400017105, PGSC0003DMG400036188, PGSC0003DMG400000695, PGSC0003DMG400044587, PGSC0003DMG400041529, PGSC0003DMG400000896, PGSC0003DMG400003007, PGSC0003DMG400034338, PGSC0003DMG400012385, PGSC0003DMG400016970, PGSC0003DMG400002127, PGSC0003DMG400006907, PGSC0003DMG400040409, PGSC0003DMG400013266, PGSC0003DMG400040243, PGSC0003DMG400026335, PGSC0003DMG401022236, PGSC0003DMG400014156, PGSC0003DMG400045709,
PGSC0003DMG400045926, PGSC0003DMG400031518, PGSC0003DMG400039481, PGSC0003DMG400040963, PGSC0003DMG400029607, PGSC0003DMG400041186, PGSC0003DMG400040822, PGSC0003DMG400021519, PGSC0003DMG400029466, PGSC0003DMG400037735, PGSC0003DMG400040067, PGSC0003DMG400047333, PGSC0003DMG400040300, PGSC0003DMG401015686, PGSC0003DMG400039083, PGSC0003DMG400046242, PGSC0003DMG400045279, PGSC0003DMG401012710, PGSC0003DMG400045896, PGSC0003DMG400040875, PGSC0003DMG400025202, PGSC0003DMG400003778, PGSC0003DMG400028637, PGSC0003DMG400025916, PGSC0003DMG400002315,
PGSC0003DMG400022063, PGSC0003DMG400010912, PGSC0003DMG400025400, PGSC0003DMG403025920, PGSC0003DMG400027149, PGSC0003DMG400028036, PGSC0003DMG400036257, PGSC0003DMG400014204, PGSC0003DMG402009305, PGSC0003DMG400040440, PGSC0003DMG400046500, PGSC0003DMG400046167, PGSC0003DMG400036130, PGSC0003DMG402012456, PGSC0003DMG400033134, PGSC0003DMG400005910, PGSC0003DMG400039078, PGSC0003DMG400012681, PGSC0003DMG400030473, PGSC0003DMG400002945, PGSC0003DMG400037791, PGSC0003DMG400038194, PGSC0003DMG403015244, PGSC0003DMG400030803, PGSC0003DMG400009276,
PGSC0003DMG400038434, PGSC0003DMG402031434, PGSC0003DMG400017673, PGSC0003DMG400021834, PGSC0003DMG400041544, PGSC0003DMG400023843, PGSC0003DMG400035164, PGSC0003DMG400033033, PGSC0003DMG400046656, PGSC0003DMG400036481, PGSC0003DMG400041385, PGSC0003DMG400020947, PGSC0003DMG400029950, PGSC0003DMG400010065, PGSC0003DMG400020280, PGSC0003DMG400036607, PGSC0003DMG400022504, PGSC0003DMG400028008, PGSC0003DMG400037360, PGSC0003DMG400009824, PGSC0003DMG400034961, PGSC0003DMG400030971, PGSC0003DMG400036840, PGSC0003DMG400041180, PGSC0003DMG400012000,
PGSC0003DMG400037285, PGSC0003DMG400046544, PGSC0003DMG400007563, PGSC0003DMG400044340, PGSC0003DMG400017243, PGSC0003DMG400030271, PGSC0003DMG400022609, PGSC0003DMG400040974, PGSC0003DMG400015954, PGSC0003DMG400027809, PGSC0003DMG400046397, PGSC0003DMG400004131, PGSC0003DMG401023186, PGSC0003DMG400045265, PGSC0003DMG400039505, PGSC0003DMG400042636, PGSC0003DMG400012458, PGSC0003DMG400006828, PGSC0003DMG400042870, PGSC0003DMG400043976, PGSC0003DMG400019288, PGSC0003DMG400007979, PGSC0003DMG400041807, PGSC0003DMG400008585, PGSC0003DMG401020784,
PGSC0003DMG400002406, PGSC0003DMG400037685, PGSC0003DMG400042337, PGSC0003DMG400009223, PGSC0003DMG400018527, PGSC0003DMG400019612, PGSC0003DMG400040061, PGSC0003DMG400034869, PGSC0003DMG400042572, PGSC0003DMG400036470, PGSC0003DMG400043302, PGSC0003DMG400029169, PGSC0003DMG400014990, PGSC0003DMG400006048, PGSC0003DMG402013921, PGSC0003DMG400036117, PGSC0003DMG400011553, PGSC0003DMG400037476, PGSC0003DMG400021782, PGSC0003DMG400038409, PGSC0003DMG400014358, PGSC0003DMG400044676, PGSC0003DMG400004935, PGSC0003DMG400039084, PGSC0003DMG400030930,
PGSC0003DMG400038740, PGSC0003DMG400005736, PGSC0003DMG400042685, PGSC0003DMG400042842, PGSC0003DMG400016625, PGSC0003DMG400039431, PGSC0003DMG400043785, PGSC0003DMG402014048, PGSC0003DMG400043906, PGSC0003DMG400003051, PGSC0003DMG400024234, PGSC0003DMG400013549, PGSC0003DMG400046629, PGSC0003DMG400032217, PGSC0003DMG400042043, PGSC0003DMG400006643, PGSC0003DMG400022136, PGSC0003DMG400044560, PGSC0003DMG400012641, PGSC0003DMG400038338, PGSC0003DMG400045438, PGSC0003DMG400040530, PGSC0003DMG400035146, PGSC0003DMG400040620, PGSC0003DMG400042777,
PGSC0003DMG400037640, PGSC0003DMG400045691, PGSC0003DMG400045562, PGSC0003DMG400016963, PGSC0003DMG400026425, PGSC0003DMG400017472, PGSC0003DMG400014992, PGSC0003DMG402014665, PGSC0003DMG400026567, PGSC0003DMG400035175, PGSC0003DMG400012894, PGSC0003DMG400036082, PGSC0003DMG400022092, PGSC0003DMG400043676, PGSC0003DMG400044291, PGSC0003DMG400027550, GBSS, PGSC0003DMG400011909, PGSC0003DMG400029157, PGSC0003DMG400047348, PGSC0003DMG400034453, PGSC0003DMG400017171, PGSC0003DMG400003158, PGSC0003DMG400017055, PGSC0003DMG400005078,
PGSC0003DMG400022039, PGSC0003DMG400006479, PGSC0003DMG400017529, PGSC0003DMG400009765, PGSC0003DMG400036366, PGSC0003DMG400043151, PGSC0003DMG400005001, PGSC0003DMG400029912, PGSC0003DMG400016501, PGSC0003DMG400031118, PGSC0003DMG400008318, PGSC0003DMG400003959, PGSC0003DMG400025476, PGSC0003DMG400005460, PGSC0003DMG400020488, PGSC0003DMG402003154, PGSC0003DMG402014462, PGSC0003DMG400046088, PGSC0003DMG400046356, PGSC0003DMG400021226, PGSC0003DMG400020580, PGSC0003DMG400036542, PGSC0003DMG400033131, PGSC0003DMG400021582, PGSC0003DMG400046293,
PGSC0003DMG400029450, PGSC0003DMG400000729, PGSC0003DMG400039270, PGSC0003DMG400002202, PGSC0003DMG400023632, PGSC0003DMG400041482, PGSC0003DMG400016374, PGSC0003DMG400038575, PGSC0003DMG400044558, PGSC0003DMG400003434, PGSC0003DMG400020476, PGSC0003DMG400009609, PGSC0003DMG401007686, PGSC0003DMG400040868, PGSC0003DMG400011228, PGSC0003DMG400036466, PGSC0003DMG400032277, PGSC0003DMG400038383, PGSC0003DMG400028688, PGSC0003DMG400041227, PGSC0003DMG400036836, PGSC0003DMG400035696, PGSC0003DMG400018306, PGSC0003DMG400005891, PGSC0003DMG400042511,
PGSC0003DMG400027521, PGSC0003DMG400013507, PGSC0003DMG400012857, PGSC0003DMG400038181, PGSC0003DMG400047072, PGSC0003DMG400022016, PGSC0003DMG400017598, PGSC0003DMG400043741, PGSC0003DMG400033135, PGSC0003DMG400006509, PGSC0003DMG400025079, PGSC0003DMG400022488, PGSC0003DMG400009111, PGSC0003DMG400034520, PGSC0003DMG400030261, PGSC0003DMG400038614, PGSC0003DMG402004392, PGSC0003DMG400023636, PGSC0003DMG400027543, PGSC0003DMG400028575, PGSC0003DMG400044256, PGSC0003DMG400040336, PGSC0003DMG400044848, PGSC0003DMG400040973, PGSC0003DMG400035359,
PGSC0003DMG400018516, PGSC0003DMG400003551, PGSC0003DMG400035378, PGSC0003DMG400004327, PGSC0003DMG400014597, PGSC0003DMG400027381, PGSC0003DMG400011785, PGSC0003DMG400006298, PGSC0003DMG400032200, PGSC0003DMG400006162, PGSC0003DMG400041394, PGSC0003DMG400035498, PGSC0003DMG400022487, PGSC0003DMG400034718, PGSC0003DMG400023882, PGSC0003DMG400043047, PGSC0003DMG401010686, PGSC0003DMG400035202, PGSC0003DMG400017469, PGSC0003DMG400025961, PGSC0003DMG400045191, PGSC0003DMG401005721, PGSC0003DMG400043823, PGSC0003DMG400005161, PGSC0003DMG400046445,
PGSC0003DMG400022745, PGSC0003DMG400044646, PGSC0003DMG400043953, PGSC0003DMG401012010, PGSC0003DMG400040468, PGSC0003DMG400041421, PGSC0003DMG400010308, PGSC0003DMG400044869, PGSC0003DMG400045592, PGSC0003DMG400039744, PGSC0003DMG400009975, PGSC0003DMG400033904, PGSC0003DMG400022465, PGSC0003DMG400013543, PGSC0003DMG400043809, PGSC0003DMG400014132, PPS7, PGSC0003DMG400037932, PGSC0003DMG400001436, PGSC0003DMG400000512, PGSC0003DMG400010050, PGSC0003DMG400042490, PGSC0003DMG400046141, PGSC0003DMG400015726, PGSC0003DMG400040384,
PGSC0003DMG402020044, PGSC0003DMG400003171, PGSC0003DMG400018499, PGSC0003DMG400000298, PGSC0003DMG400007169, PGSC0003DMG400040494, PGSC0003DMG400027466, PGSC0003DMG400037805, PGSC0003DMG400024297, PGSC0003DMG400038491, PGSC0003DMG400041082, PGSC0003DMG400035028, PGSC0003DMG400043834, PGSC0003DMG400039675, PGSC0003DMG400021991, PGSC0003DMG400034623, PGSC0003DMG400038216, PGSC0003DMG400034764, PGSC0003DMG400023184, PGSC0003DMG400043786, PGSC0003DMG400006224, PGSC0003DMG400030416, PGSC0003DMG400024365, PGSC0003DMG400040884, PGSC0003DMG400046102,
PGSC0003DMG400018624, PGSC0003DMG400047312, PGSC0003DMG400039876, PGSC0003DMG400014196, PGSC0003DMG400009754, PGSC0003DMG400006419, PGSC0003DMG400017314, PGSC0003DMG400036009, PGSC0003DMG400043854, PGSC0003DMG400020259, PGSC0003DMG401004220, PGSC0003DMG400030020, PGSC0003DMG400008059, PGSC0003DMG400044594, PGSC0003DMG400008423, PGSC0003DMG400009723, PGSC0003DMG400039178, PGSC0003DMG400029728, PGSC0003DMG400044548, PGSC0003DMG400041046, PGSC0003DMG400012647, PGSC0003DMG400046581, PGSC0003DMG400044562, PGSC0003DMG400027098, PGSC0003DMG400041316,
PGSC0003DMG400018456, PGSC0003DMG400027428, PGSC0003DMG400007055, PGSC0003DMG400037146, PGSC0003DMG400037284, PGSC0003DMG400044145, PGSC0003DMG400040182, PGSC0003DMG400039202, PGSC0003DMG400044986, PGSC0003DMG400028725, PGSC0003DMG400026263, PGSC0003DMG400041652, PGSC0003DMG400024732, PGSC0003DMG400039473, PGSC0003DMG400008867, PGSC0003DMG400016651, PGSC0003DMG400000665, PGSC0003DMG400019272, PGSC0003DMG400000133, PGSC0003DMG400025622, PGSC0003DMG400000969, PGSC0003DMG400044637, PGSC0003DMG400039137, PGSC0003DMG400018433, PGSC0003DMG400045345,
PGSC0003DMG400015233, PGSC0003DMG400041285, PGSC0003DMG400024711, PGSC0003DMG400015856, PGSC0003DMG402010423, PGSC0003DMG400000142, PGSC0003DMG400046731, PGSC0003DMG400008689, PGSC0003DMG400037314, PGSC0003DMG400036452, PGSC0003DMG400046131, PGSC0003DMG400033885, PGSC0003DMG400019667, PGSC0003DMG400006998, PGSC0003DMG400030413, PGSC0003DMG400009149, PGSC0003DMG400000901, PGSC0003DMG400012453, PGSC0003DMG402008054, PGSC0003DMG402018740, PGSC0003DMG400031300, PGSC0003DMG400001558, PGSC0003DMG400002939, PGSC0003DMG400017144, PGSC0003DMG400023260,
PGSC0003DMG400035008, PGSC0003DMG400017759, PGSC0003DMG400004058, PGSC0003DMG400016656, PGSC0003DMG400004264, PGSC0003DMG400041527, PGSC0003DMG400046195, PGSC0003DMG400036455, PGSC0003DMG400042449, PGSC0003DMG400046690, PGSC0003DMG400027764, PGSC0003DMG400018091, PGSC0003DMG400042909, PGSC0003DMG400022721, PGSC0003DMG400039136, PGSC0003DMG400037873, PGSC0003DMG400030030, PGSC0003DMG402018810, PGSC0003DMG401019352, PGSC0003DMG400034464, PGSC0003DMG400020833, PGSC0003DMG400000185, PGSC0003DMG400014842, PGSC0003DMG400046372, PGSC0003DMG400027476,
PGSC0003DMG400045660, PGSC0003DMG400043570, PGSC0003DMG400011221, PGSC0003DMG400005807, PGSC0003DMG400046396, PGSC0003DMG400046894, PGSC0003DMG400021664, PGSC0003DMG400042977, PGSC0003DMG400039350, PGSC0003DMG400009532, PGSC0003DMG400023690, PGSC0003DMG400030760, PGSC0003DMG400012422, PGSC0003DMG400005102, PGSC0003DMG400042332, PGSC0003DMG400009426, PGSC0003DMG400038113, PGSC0003DMG400028378, PGSC0003DMG402002349, PGSC0003DMG400045535, PGSC0003DMG400042258, PGSC0003DMG402021989, PGSC0003DMG400006317, PGSC0003DMG400007123, PGSC0003DMG400037942,
PGSC0003DMG400016379, PGSC0003DMG400045203, PGSC0003DMG400005283, PGSC0003DMG401001040, PGSC0003DMG400040054, PGSC0003DMG400030661, PGSC0003DMG400042187, PGSC0003DMG400045109, PGSC0003DMG400042024, PGSC0003DMG400016358, PGSC0003DMG400022049, PGSC0003DMG400001535, PGSC0003DMG400021830, PGSC0003DMG400027075, PGSC0003DMG400036024, PGSC0003DMG401002421, PGSC0003DMG400007716, PGSC0003DMG400009420, PGSC0003DMG400039382, PGSC0003DMG400037442, PGSC0003DMG400025461, PGSC0003DMG400041493, PGSC0003DMG401001984, PGSC0003DMG400022844, PGSC0003DMG400042988,
PGSC0003DMG400003502, PGSC0003DMG401013639, PGSC0003DMG400029633, PGSC0003DMG400028067, PGSC0003DMG400045600, PGSC0003DMG400006214, PGSC0003DMG400041511, PGSC0003DMG400017865, PGSC0003DMG400031131, PGSC0003DMG400042293, PGSC0003DMG400010166, PGSC0003DMG400016191, PGSC0003DMG400038201, PGSC0003DMG400042419, PGSC0003DMG400034692, PGSC0003DMG400022546, PGSC0003DMG400008297, PGSC0003DMG400000151, PGSC0003DMG402018696, PGSC0003DMG400014411, PGSC0003DMG400007859, PGSC0003DMG400037931, PGSC0003DMG400029333, PGSC0003DMG400009573, PGSC0003DMG400003309,
PGSC0003DMG400007222, PGSC0003DMG400036571, PGSC0003DMG400037122, PGSC0003DMG400029727, PGSC0003DMG400041236, PGSC0003DMG400025882, PGSC0003DMG400035904, PGSC0003DMG400045905, PGSC0003DMG400046824, PGSC0003DMG400035410, PGSC0003DMG400042143, PGSC0003DMG400028954, PGSC0003DMG401015433, PGSC0003DMG402007021, PGSC0003DMG400042402, PGSC0003DMG400030373, PGSC0003DMG400004188, PGSC0003DMG400003236, PGSC0003DMG400004151, PGSC0003DMG400036870, PGSC0003DMG400027803, PGSC0003DMG400013132, PGSC0003DMG400020242, PGSC0003DMG400038559, PGSC0003DMG400020869,
PGSC0003DMG400009140, PGSC0003DMG400030968, PGSC0003DMG400024465, PGSC0003DMG400027545, PGSC0003DMG400044994, PGSC0003DMG400038845, PGSC0003DMG402015877, PGSC0003DMG400045032, PGSC0003DMG400030993, PGSC0003DMG400042224, PGSC0003DMG400025254, PGSC0003DMG400042980, PGSC0003DMG400043472, PGSC0003DMG402004281, PGSC0003DMG402023844, PGSC0003DMG400000758, PGSC0003DMG400020785, PGSC0003DMG400014774, PGSC0003DMG400036444, PGSC0003DMG400024837, PGSC0003DMG400040018, PGSC0003DMG400024631, PGSC0003DMG400002427, PGSC0003DMG400035409, PGSC0003DMG400044846,
PGSC0003DMG400009800, PGSC0003DMG400000738, PGSC0003DMG400035669, PGSC0003DMG400004366, PGSC0003DMG400008168, PGSC0003DMG400022887, PGSC0003DMG400047279, PGSC0003DMG400020401, PGSC0003DMG400042752, PGSC0003DMG400015685, PGSC0003DMG403014139, PGSC0003DMG400041781, PGSC0003DMG400039404, PGSC0003DMG400018396, PGSC0003DMG400044883, PGSC0003DMG400012305, PGSC0003DMG400014861, PGSC0003DMG400026504, PGSC0003DMG400011533, PGSC0003DMG400022037, PGSC0003DMG400028610, PGSC0003DMG400016728, PGSC0003DMG400006631, PGSC0003DMG402026390, PGSC0003DMG400043845,
PGSC0003DMG400034982, PGSC0003DMG400036687, PGSC0003DMG400016653, PGSC0003DMG402023121, PGSC0003DMG400011683, PGSC0003DMG400041452, PGSC0003DMG400005406, PGSC0003DMG400013747, PGSC0003DMG400021759, PGSC0003DMG400041820, PGSC0003DMG400037822, PGSC0003DMG400021530, PGSC0003DMG400042107, PGSC0003DMG400035451, PGSC0003DMG400042923, PGSC0003DMG400039741, PGSC0003DMG400010880, PGSC0003DMG400008979, PGSC0003DMG400000457, PGSC0003DMG400019493, PGSC0003DMG400006967, PGSC0003DMG400011786, PGSC0003DMG400027941, PGSC0003DMG400027636, PGSC0003DMG401021876,
PGSC0003DMG400023983, PGSC0003DMG400045013, PGSC0003DMG400028035, PGSC0003DMG400009002, PGSC0003DMG400022823, PGSC0003DMG403018696, PGSC0003DMG400014579, PGSC0003DMG400017158, PGSC0003DMG400047096, PGSC0003DMG402005337, PGSC0003DMG400038838, PGSC0003DMG401020509, PGSC0003DMG400037511, PGSC0003DMG400035730, PGSC0003DMG400009877, PGSC0003DMG400016312, PGSC0003DMG400034632, PGSC0003DMG400043425, PGSC0003DMG400030575, PGSC0003DMG400046571, PGSC0003DMG400027475, PGSC0003DMG400006166, PGSC0003DMG400034880, PGSC0003DMG400015511, PGSC0003DMG400037076,
PGSC0003DMG400005016, PGSC0003DMG401019151, PGSC0003DMG400028162, PGSC0003DMG400030256, PGSC0003DMG400045453, PGSC0003DMG400034668, PGSC0003DMG400023108, PGSC0003DMG400034894, PGSC0003DMG400022126, PGSC0003DMG400021471, PGSC0003DMG400002840, PGSC0003DMG400042758, PGSC0003DMG400041098, PGSC0003DMG400039215, POTLX-3, PGSC0003DMG400037297, PGSC0003DMG400006660, PGSC0003DMG400004417, PGSC0003DMG400020760, PGSC0003DMG400009390, PGSC0003DMG401010693, PGSC0003DMG400020868, PGSC0003DMG400043351, PGSC0003DMG400044485, PGSC0003DMG400005354,
PGSC0003DMG400043807, PGSC0003DMG400001089, PGSC0003DMG400014919, PGSC0003DMG400009987, PGSC0003DMG400035394, PGSC0003DMG400042387, PGSC0003DMG400046924, PGSC0003DMG400011601, PGSC0003DMG400000865, PGSC0003DMG400047186, PGSC0003DMG400045130, PGSC0003DMG400003074, PGSC0003DMG400044581, PGSC0003DMG400018525, PGSC0003DMG400001789, PGSC0003DMG400040473, PGSC0003DMG400016220, PGSC0003DMG400041442, PGSC0003DMG400035257, PGSC0003DMG400039746, PGSC0003DMG400037925, PGSC0003DMG400040902, PGSC0003DMG400020437, PGSC0003DMG400030093, PGSC0003DMG400044917,
PGSC0003DMG400016785, PGSC0003DMG400007642, PGSC0003DMG400034333, PGSC0003DMG400045598, PGSC0003DMG400009257, PGSC0003DMG400040456, PGSC0003DMG400008939, PGSC0003DMG400037901, PGSC0003DMG400039858, PGSC0003DMG400038764, PGSC0003DMG400036113, PGSC0003DMG400015210, PGSC0003DMG400036482, PGSC0003DMG400041179, PGSC0003DMG400034851, PGSC0003DMG400046432, PGSC0003DMG400008817, PGSC0003DMG402014844, PGSC0003DMG400018307, PGSC0003DMG400025811, PGSC0003DMG400035712, PGSC0003DMG400026472, PGSC0003DMG400007890, PGSC0003DMG400016413, PGSC0003DMG400016235,
PGSC0003DMG400032208, PGSC0003DMG400030122, PGSC0003DMG400038519, PGSC0003DMG400015637, PGSC0003DMG400036245, PGSC0003DMG400016618, PGSC0003DMG400036088, PGSC0003DMG400010518, PGSC0003DMG400041175, PGSC0003DMG400036235, PGSC0003DMG400002125, PGSC0003DMG400016732, PGSC0003DMG400036693, PGSC0003DMG400039249, PGSC0003DMG400047294, PGSC0003DMG400022936, PGSC0003DMG400024126, PGSC0003DMG400016654, PGSC0003DMG400034392, PGSC0003DMG400014150, PGSC0003DMG400039581, PGSC0003DMG400030764, PGSC0003DMG400030747, PGSC0003DMG400039124, PGSC0003DMG400045460,
PGSC0003DMG400043699, PGSC0003DMG400034871, PGSC0003DMG400015687, PGSC0003DMG400038801, PGSC0003DMG400044155, PGSC0003DMG400032202, PGSC0003DMG400006887, PGSC0003DMG400043044, PGSC0003DMG402017810, PGSC0003DMG400045065, PGSC0003DMG400041480, PGSC0003DMG400045626, PGSC0003DMG400043543, PGSC0003DMG400040195, PGSC0003DMG400037501, PGSC0003DMG400031137, PGSC0003DMG400008200, PGSC0003DMG401004867, PGSC0003DMG400039254, PGSC0003DMG400046056, PGSC0003DMG400004804, PGSC0003DMG400031195, PGSC0003DMG400037089, PGSC0003DMG400047189, PGSC0003DMG400040360,
PGSC0003DMG400025621, PGSC0003DMG400006629, PGSC0003DMG400005794, PGSC0003DMG400036712, PGSC0003DMG400014817, PGSC0003DMG400027638, PGSC0003DMG400046925, PGSC0003DMG400039710, PGSC0003DMG400037750, PGSC0003DMG400037768, PGSC0003DMG400031809, PGSC0003DMG400046360, PGSC0003DMG400044921, PGSC0003DMG400043477, PGSC0003DMG400034776, PGSC0003DMG400025746, PGSC0003DMG400035800, PGSC0003DMG400039834, PGSC0003DMG400038276, PGSC0003DMG400013212, PGSC0003DMG402029997, PGSC0003DMG400017446, PGSC0003DMG400001688, PGSC0003DMG400046603, PGSC0003DMG400027452,
PGSC0003DMG400021322, PGSC0003DMG400027021, PGSC0003DMG400039999, PGSC0003DMG400009708, PGSC0003DMG400006096, PGSC0003DMG400035724, PGSC0003DMG400010927, PGSC0003DMG400005713, PGSC0003DMG400021313, PGSC0003DMG400017129, PGSC0003DMG400018480, PGSC0003DMG400037758, PGSC0003DMG401020104, PGSC0003DMG400040458, PGSC0003DMG400021161, PGSC0003DMG400045964, PGSC0003DMG400005361, PGSC0003DMG400007357, PGSC0003DMG400014772, PGSC0003DMG400042197, PGSC0003DMG400046537
